Organism: Geobacter argillaceus. Proteins placed by automatic annotation (unreviewed entries).

Sub-pathway: 7,8-diaminononanoate from 8-amino-7-oxononanoate (SAM route)
Step 1 of 1: adenosylmethionine--8-amino-7-oxononanoate transaminase (EC 2.6.1.62). Genes: bioA (JN12_03126, A0A562VHM1)
  (8S)-8-amino-7-oxononanoate + S-adenosyl-L-methionine = S-adenosyl-4-methylsulfanyl-2-oxobutanoate + (7R,8S)-7,8-diammoniononanoate [RHEA:16861]

Sub-pathway: biotin from 7,8-diaminononanoate
Step 1 of 2: dethiobiotin synthase (EC 6.3.3.3). Genes: bioD (JN12_03125, A0A562VI03)
  (7R,8S)-7,8-diammoniononanoate + CO2 + ATP = (4R,5S)-dethiobiotin + ADP + phosphate + 3 H(+) [RHEA:15805]
  (7R,8S)-8-amino-7-(carboxyamino)nonanoate + ATP = (4R,5S)-dethiobiotin + ADP + phosphate + H(+) [RHEA:63684]
Step 2 of 2: biotin synthase (EC 2.8.1.6). Genes: bioB (JN12_03124, A0A562VHE1)
  (4R,5S)-dethiobiotin + (sulfur carrier)-SH + 2 reduced [2Fe-2S]-[ferredoxin] + 2 S-adenosyl-L-methionine = (sulfur carrier)-H + biotin + 2 5'-deoxyadenosine + 2 L-methionine + 2 oxidized [2Fe-2S]-[ferredoxin] [RHEA:22060]

Not placed at a step:
Member: malonyl-[acyl-carrier protein] O-methyltransferase (EC 2.1.1.197). Genes: bioC (JN12_00734, A0A562WSM7)
  malonyl-[ACP] + S-adenosyl-L-methionine = malonyl-[ACP] methyl ester + S-adenosyl-L-homocysteine [RHEA:17105]
Member: 8-amino-7-oxononanoate synthase (EC 2.3.1.47). Genes: JN12_00736 (A0A562WQZ6)
  6-carboxyhexanoyl-[ACP] + L-alanine + H(+) = (8S)-8-amino-7-oxononanoate + holo-[ACP] + CO2 [RHEA:42288]

Pathway: biotin biosynthesis (cofactor biosynthesis) in Geobacter argillaceus.
